Organism: Cryoendolithus antarcticus. Proteins placed by automatic annotation (unreviewed entries).

Sub-pathway: D-glyceraldehyde 3-phosphate and glycerone phosphate from D-glucose
Step 1 of 4: hexokinase (EC 2.7.1.1); glucokinase (EC 2.7.1.2). Genes: B0A48_18378 (A0A1V8S8N3)
  D-glucose + ATP = D-glucose 6-phosphate + ADP + H(+) [RHEA:17825]
  a D-hexose + ATP = a D-hexose 6-phosphate + ADP + H(+) [RHEA:22740]
  D-fructose + ATP = D-fructose 6-phosphate + ADP + H(+) [RHEA:16125]
Step 1 of 4: hexokinase (EC 2.7.1.1). Genes: B0A48_12264 (A0A1V8SS12), B0A48_03335 (A0A1V8TK46)
  a D-hexose + ATP = a D-hexose 6-phosphate + ADP + H(+) [RHEA:22740]
  D-fructose + ATP = D-fructose 6-phosphate + ADP + H(+) [RHEA:16125]
Step 2 of 4: glucose-6-phosphate isomerase (EC 5.3.1.9). Genes: pgi (B0A48_12143, A0A1V8STU2), pgi (B0A48_09131, A0A1V8T1Q4)
  alpha-D-glucose 6-phosphate = beta-D-fructose 6-phosphate [RHEA:11816]
Step 3 of 4: 6-phosphofructokinase (EC 2.7.1.11). Genes: B0A48_12832 (A0A1V8SQB6), B0A48_03937 (A0A1V8TGX6)
  beta-D-fructose 6-phosphate + ATP = beta-D-fructose 1,6-bisphosphate + ADP + H(+) [RHEA:16109]
Step 4 of 4: fructose-bisphosphate aldolase (EC 4.1.2.13). Genes: B0A48_15719 (A0A1V8SH78), B0A48_10570 (A0A1V8SY80), B0A48_00858 (A0A1V8TRI9), B0A48_01354 (A0A1V8TSX6), B0A48_00183 (A0A1V8TTZ8)
  beta-D-fructose 1,6-bisphosphate = D-glyceraldehyde 3-phosphate + dihydroxyacetone phosphate [RHEA:14729]

Sub-pathway: D-glyceraldehyde 3-phosphate from glycerone phosphate
Step 1 of 1: triose-phosphate isomerase (EC 5.3.1.1). Genes: B0A48_12139 (A0A1V8SU99), B0A48_09135 (A0A1V8T1U3), B0A48_01071 (A0A1V8TS53), B0A48_00261 (A0A1V8TU65)
  D-glyceraldehyde 3-phosphate = dihydroxyacetone phosphate [RHEA:18585]

Sub-pathway: pyruvate from D-glyceraldehyde 3-phosphate
Step 1 of 5: glyceraldehyde-3-phosphate dehydrogenase (phosphorylating) (EC 1.2.1.12); glyceraldehyde-3-phosphate dehydrogenase (NAD(P)(+)) (phosphorylating) (EC 1.2.1.59). Genes: B0A48_15420 (A0A1V8SHX5)
  D-glyceraldehyde 3-phosphate + phosphate + NAD(+) = (2R)-3-phospho-glyceroyl phosphate + NADH + H(+) [RHEA:10300]
Step 3 of 5: phosphoglycerate mutase (2,3-diphosphoglycerate-dependent) (EC 5.4.2.11); phosphoglycerate mutase (2,3-diphosphoglycerate-independent) (EC 5.4.2.12). Genes: B0A48_15268 (A0A1V8SIG1), B0A48_03097 (A0A1V8TM55)
  (2R)-2-phosphoglycerate = (2R)-3-phosphoglycerate [RHEA:15901]
Step 4 of 5: phosphopyruvate hydratase (EC 4.2.1.11). Genes: B0A48_07242 (A0A1V8T816), B0A48_05971 (A0A1V8TCH8)
  (2R)-2-phosphoglycerate = phosphoenolpyruvate + H2O [RHEA:10164]
Step 5 of 5: pyruvate kinase (EC 2.7.1.40). Genes: B0A48_06407 (A0A1V8TAT9), B0A48_02355 (A0A1V8TNR2)
  pyruvate + ATP = phosphoenolpyruvate + ADP + H(+) [RHEA:18157]

Not placed at a step:
Other members. Genes: B0A48_18892 (A0A1V8S7C9), B0A48_18889 (A0A1V8S7Q0), B0A48_18854 (A0A1V8S803), B0A48_11687 (A0A1V8SSH2), B0A48_07708 (A0A1V8T722), B0A48_06638 (A0A1V8T8W4), B0A48_03827 (A0A1V8TGN3)

Pathway: glycolysis (carbohydrate degradation) in Cryoendolithus antarcticus.
